Organism: Sorghum bicolor
Source: MapMan bin assignment (PLAZA 5.0)

Genes assigned to this bin (1):
- LOC8085510 (pentatricopeptide repeat-containing protein At5g08305)

MapMan bin: RNA processing > organelle machinery > RNA modification > C-to-U RNA editing > PPR-type RNA editing factor activities > RNA editing factor (MEF37)
Identifier: 16.11.3.3.4.21
Parent bin: RNA processing > organelle machinery > RNA modification > C-to-U RNA editing > PPR-type RNA editing factor activities
